Organism: Salinibacillus kushneri. Proteins placed by automatic annotation (unreviewed entries).

Sub-pathway: 2-amino-4-hydroxy-6-hydroxymethyl-7,8-dihydropteridine diphosphate from 7,8-dihydroneopterin triphosphate
Step 3 of 4: dihydroneopterin aldolase (EC 4.1.2.25). Genes: SAMN05421676_12210 (A0A1I0JJY8)
  7,8-dihydroneopterin = 6-hydroxymethyl-7,8-dihydropterin + glycolaldehyde [RHEA:10540]
Step 4 of 4: 2-amino-4-hydroxy-6-hydroxymethyldihydropteridine diphosphokinase (EC 2.7.6.3). Genes: SAMN05421676_12211 (A0A1I0JJ89)
  6-hydroxymethyl-7,8-dihydropterin + ATP = (7,8-dihydropterin-6-yl)methyl diphosphate + AMP + H(+) [RHEA:11412]

Sub-pathway: 7,8-dihydrofolate from 2-amino-4-hydroxy-6-hydroxymethyl-7,8-dihydropteridine diphosphate and 4-aminobenzoate
Step 1 of 2: dihydropteroate synthase (EC 2.5.1.15). Genes: SAMN05421676_1229 (A0A1I0JJX9)
  (7,8-dihydropterin-6-yl)methyl diphosphate + 4-aminobenzoate = 7,8-dihydropteroate + diphosphate [RHEA:19949]

Sub-pathway: 5,6,7,8-tetrahydrofolate from 7,8-dihydrofolate
Step 1 of 1: dihydrofolate reductase (EC 1.5.1.3). Genes: SAMN05421676_10430 (A0A1I0DI23)
  (6S)-5,6,7,8-tetrahydrofolate + NADP(+) = 7,8-dihydrofolate + NADPH + H(+) [RHEA:15009]

Pathway: tetrahydrofolate biosynthesis (cofactor biosynthesis) in Salinibacillus kushneri.
